# Folate transport and metabolism - Colletotrichum higginsianum
KEGG pathway chig04981
Organism: Colletotrichum higginsianum (Eukaryotes > Fungi > Ascomycetes > Sordariomycetes)
The steps and any description are KEGG's general ones. This genome's genes are matched to them by orthology.
Only part of this genome's gene assignments is listed here.
Class: Organismal Systems > Digestive system

Genes
  CH63R_02708: Dihydrofolate reductase [K00287; EC 1.5.1.3]
  CH63R_09355: Formate-tetrahydrofolate ligase [K00288; EC 1.5.1.5, 3.5.4.9, 6.3.4.3]
  CH63R_11072: Homocysteine S-methyltransferase [K00547; EC 2.1.1.10]
  CH63R_13609: Thymidylate synthase [K00560; EC 2.1.1.45]
  CH63R_01190: Serine hydroxymethyltransferase [K00600; EC 2.1.2.1]
  CH63R_09442: Serine hydroxymethyltransferase [K00600; EC 2.1.2.1]
  CH63R_05632: Folylpolyglutamate synthase [K01930; EC 6.3.2.17]
  CH63R_02809: ABC transporter transmembrane region [K05665; EC 7.6.2.3]
  CH63R_14018: ABC transporter transmembrane region [K05665; EC 7.6.2.3]
  CH63R_04201: Methylenetetrahydrofolate reductase [K25004; EC 1.5.1.53]
  CH63R_07780: Methylenetetrahydrofolate reductase [K25004; EC 1.5.1.53]
